Glycerophospholipid metabolism in Devosia marina

Class: Membrane lipid metabolism. Proteins placed by automatic annotation (unreviewed entries).

Member: glycerol-3-phosphate dehydrogenase [NAD(P)(+)] (EC 1.1.1.94); glycerol-3-phosphate dehydrogenase (NAD(+)) (EC 1.1.1.8). Genes: gpsA (GO014_10550, A0A7X3FRK9)
  sn-glycerol 3-phosphate + NAD(+) = dihydroxyacetone phosphate + NADH + H(+) [RHEA:11092]
  sn-glycerol 3-phosphate + NADP(+) = dihydroxyacetone phosphate + NADPH + H(+) [RHEA:11096]
